Loigolactobacillus bifermentans LB003
=====================================

Carbohydrate-active enzymes of this genome, by CAZy family (locus or protein name [GenBank protein]).
Taxonomy ID: 1607
Lineage: cellular organisms; Bacteria; Bacillati; Bacillota; Bacilli; Lactobacillales; Lactobacillaceae; Loigolactobacillus
Glycoside Hydrolases (GH) in 9 proteins; GlycosylTransferases (GT) in 35 proteins; Carbohydrate Esterases (CE) in 1 proteins; Carbohydrate-Binding Modules (CBM) in 5 proteins

GH4 (1): LB003_12080 [QGG61143.1]
GH25 (2): LB003_06185 [QGG60069.1]; LB003_03040 [QGG59534.1]
GH65 (2): LB003_15670 [QGG62016.1]; LB003_06800 [QGG60185.1]
GH73 (2): LB003_06640 [QGG60155.1]; LB003_09435 [QGG60665.1]
GH126 (2): LB003_08105 [QGG60425.1]; LB003_00120 [QGG61763.1]
GT2 (14): LB003_00035 (fragment) [QGG58968.1]; LB003_13815 [QGG61464.1]; LB003_15475 [QGG61755.1]; LB003_00060 [QGG58973.1]; LB003_00130 [QGG58986.1]; LB003_00145 [QGG58988.1]; LB003_08095 [QGG61844.1]; LB003_13555 [QGG61414.1]; LB003_08685 [QGG60532.1]; LB003_00030 (fragment) [QGG58967.1]; LB003_14305 [QGG61534.1]; LB003_08100 [QGG60424.1]; LB003_15070 [QGG61677.1]; LB003_13550 [QGG61413.1]
GT4 (8): LB003_00040 [QGG58969.1]; LB003_11315 [QGG61002.1]; LB003_11320 [QGG61003.1]; LB003_06140 [QGG60060.1]; LB003_15480 [QGG61756.1]; LB003_15030 [QGG61670.1]; LB003_06145 [QGG60061.1]; LB003_13565 [QGG61416.1]
GT14 (1): LB003_15490 [QGG61758.1]
GT28 (1): LB003_04705 (MurG) [QGG59813.1]
GT32 (2): LB003_15505 [QGG61761.1]; LB003_00070 [QGG58975.1]
GT51 (3): LB003_02455 [QGG59420.1]; LB003_04090 [QGG59730.1]; LB003_04625 [QGG59798.1]
GT111 (1): LB003_15015 [QGG61667.1]
GT113 (1): LB003_15055 [QGG61675.1]
GT119 (2): LB003_01390 [QGG59225.1]; LB003_00700 [QGG59094.1]
GT122 (2): LB003_00045 [QGG58970.1]; LB003_15485 [QGG61757.1]
CE9 (1): LB003_07605 (NagA) [QGG60334.1]
CBM50 (5): LB003_08860 [QGG60562.1]; LB003_11245 [QGG60993.1]; LB003_09975 [QGG60761.1]; LB003_02125 [QGG59359.1]; LB003_03100 [QGG59546.1]